7-cyano-7-deazaguanine biosynthesis in Desulfurobacterium thermolithotrophum DSM 11699

Class: Purine metabolism. Proteins placed by automatic annotation (unreviewed entries).

Member: 6-carboxytetrahydropterin synthase (EC 4.1.2.50). Genes: Dester_0782 (F0S3K1)
  7,8-dihydroneopterin 3'-triphosphate + H2O = 6-carboxy-5,6,7,8-tetrahydropterin + triphosphate + acetaldehyde + 2 H(+) [RHEA:27966]
Member: 7-carboxy-7-deazaguanine synthase (EC 4.3.99.3). Genes: queE (Dester_0302, F0S1V3)
  6-carboxy-5,6,7,8-tetrahydropterin + H(+) = 7-carboxy-7-carbaguanine + NH4(+) [RHEA:27974]
Member: 7-cyano-7-deazaguanine synthase (EC 6.3.4.20). Genes: queC (Dester_1387, F0S1L5)
  7-carboxy-7-carbaguanine + NH4(+) + 2 ATP = 7-cyano-7-carbaguanine + 2 AMP + 2 diphosphate + 2 H(+) [RHEA:27982]
